Steroid metabolism in Pan paniscus
Subsystem of 9597 (GEMsforTrophicLevels), a genome-scale metabolic model of Pan paniscus. It holds 91 reactions and 80 genes.

- 3alpha,7alpha,12alpha-trihydroxy-5beta-cholest-24-enoyl-CoA + H2O -> (24R,25R)3alpha,7alpha,12alpha,24-tetrahydroxy-5beta-cholestanoyl-CoA in the mitochondria. 3Alpha, 7Alpha, 12Alpha-Trihydroxy-5Beta-Cholest-24-Enoyl Coenzyme A Hydratase (EC 4.2.1.107), encoded by EHHADH and HSD17B4 and ACAA1. PMID 10709654.
- (24R,25R)3alpha,7alpha,12alpha,24-tetrahydroxy-5beta-cholestanoyl-CoA + NAD+ <-> 3alpha,7alpha,12alpha-trihydroxy-5beta-24-oxocholestanoyl-CoA + H+ + NADH in the mitochondria. 3-Hydroxyacyl Coenzyme A Dehydrogenase (EC 1.1.1.35, 1.1.1.211), encoded by HSD17B10 and HADH and HADHA. PMID 10709654.
- cholesterol-sulfate + H2O -> cholesterol + H+ + sulfate in the cytosol. HMR_1920 (EC 3.1.6.2), encoded by STS. PMID 1606923, 10049998.
- cholesterol + STAR -> cholesterol-STAR in the cytosol. HMR_1924, encoded by STARD9 or STAR or STARD8 or STARD6 or STARD7 or STARD13 or STARD10 or STARD4 or STARD5. PMID 15897605.
- cholesterol + 2 H+ + O2 + 2 reduced adrenal ferredoxin -> 20-hydroxycholesterol + H2O + 2 oxidized adrenal ferredoxin in the cytosol. HMR_1932 (EC 1.14.15.6), encoded by CYP11A1.
- 20-hydroxycholesterol + H+ + NADPH + O2 -> 17alpha,20alpha-dihydroxycholesterol + H2O + NADP+ in the cytosol. HMR_1933 (EC 1.14.99.9), encoded by CYP17A1.
- 17alpha,20alpha-dihydroxycholesterol + 4 H+ + 2 O2 + 4 reduced adrenal ferredoxin -> 17alpha-hydroxypregnenolone + 3 H2O + isocaproic-aldehyde + 4 oxidized adrenal ferredoxin in the cytosol. HMR_1934 (EC 1.14.15.6), encoded by CYP11A1.
- 17alpha-hydroxypregnenolone + H+ + NADPH + O2 -> 17alpha,21-dihydroxypregnenolone + H2O + NADP+ in the cytosol. 17Alpha-Hydroxypregnenolone, Hydrogen-Donor:Oxygen Oxidoreductase (21-Hydroxylating) (EC 1.14.99.10), encoded by ENSPPAG00000043471.
- 17alpha,21-dihydroxypregnenolone + NAD+ -> 11-deoxycortisol + H+ + NADH in the cytosol. 3Beta-Hydroxy-Delta5-Steroid Dehydrogenase (EC 1.1.1.145, 5.3.3.1), encoded by LOC100983009 or HSD3B2.
- 17alpha,21-dihydroxypregnenolone + 2 H+ + O2 + 2 reduced ferredoxin -> 11beta,17alpha,21-trihydroxypregnenolone + H2O + 2 oxidized ferredoxin in the cytosol. HMR_1950 (EC 1.14.15.4), encoded by CYP11B1 or CYP11B2.
- 11beta,17alpha,21-trihydroxypregnenolone + NAD+ -> cortisol + H+ + NADH in the cytosol. HMR_1951 (EC 1.1.1.145, 5.3.3.1), encoded by LOC100983009 or HSD3B2.
- cortisol + H2O + NADP+ -> 21-deoxycortisol + H+ + NADPH + O2 in the cytosol. 21-Deoxycortisol, Hydrogen-Donor:Oxygen Oxidoreductase (21-Hydroxylating) (EC 1.14.99.10), encoded by ENSPPAG00000043471.
- 21-deoxycortisol + H2O + NADP+ -> 11beta-hydroxyprogesterone + H+ + NADPH + O2 in the cytosol. Steroid, Hydrogen-Donor:Oxygen Oxidoreductase (17-Alpha-Hydroxylating) (EC 1.14.99.9), encoded by CYP17A1.
- 11beta-hydroxyprogesterone + H+ + NADPH + O2 -> corticosterone + H2O + NADP+ in the cytosol. 11Beta-Hydroxyprogesterone, Hydrogen-Donor:Oxygen Oxidoreductase (21-Hydroxylating) (EC 1.14.99.10), encoded by ENSPPAG00000043471.
- 17alpha-hydroxypregnenolone + NAD+ -> 17alpha-hydroxyprogesterone + H+ + NADH in the cytosol. HMR_7973 (EC 5.3.3.1), encoded by LOC100983009 or HSD3B2.
- 17alpha-hydroxyprogesterone + H+ + NADPH + O2 -> 21-deoxycortisol + H2O + NADP+ in the cytosol. Steroid, Reduced-Adrenal-Ferredoxin:Oxygen Oxidoreductase (11-Hydroxylating) (EC 1.14.15.4), encoded by CYP11B1 or CYP11B2.
- H+ + isocaproic-aldehyde + NADPH -> 4-methylpentan-1-ol + NADP+ in the cytosol. HMR_1931 (EC 1.1.1.21), encoded by AKR1B1 or AKR1B10. PMID 8645003.
- 20-hydroxycholesterol + 2 H+ + O2 + 2 reduced adrenal ferredoxin -> 20alpha,22beta dihydroxycholesterol + H2O + 2 oxidized adrenal ferredoxin in the cytosol. HMR_1935 (EC 1.14.15.6), encoded by CYP11A1.
- cholesterol-STAR -> cholesterol + STAR in the mitochondria. HMR_1926, no gene assigned. PMID 16973755.
- cholesterol + H+ + NADPH + O2 -> 22beta-hydroxycholesterol + H2O + NADP+ in the mitochondria. HMR 1927 (EC 1.14.13.-), encoded by CYP4V2 or CYP2E1 or COQ6. PMID 9578606, 3024157.
- 22beta-hydroxycholesterol + H+ + NADPH + O2 -> 20alpha,22beta dihydroxycholesterol + H2O + NADP+ in the mitochondria. 22Beta-Hydroxycholesterol:Oxygen Oxidoreductase (Side-Chain-Cleaving) (EC 1.14.15.16), encoded by CYP11A1. PMID 3024157, 9578606.
- 20alpha,22beta dihydroxycholesterol + H+ + NADPH + O2 -> 2 H2O + isocaproic-aldehyde + NADP+ + pregnenolone in the mitochondria. 20Alpha, 22Beta-Dihydroxycholesterol, Ferredoxin:Oxygen Oxidoreductase (Side-Chain-Cleaving) (EC 1.14.15.16), encoded by CYP11A1. PMID 9578606, 3024157.
- cholesterol + H+ + NADPH + 2 O2 -> 2 H2O + isocaproic-aldehyde + NADP+ + pregnenolone in the mitochondria. HMR_7935 (EC 1.14.15.6), encoded by CYP11A1.
- H+ + NADPH + O2 + pregnenolone -> 21-hydroxypregnenolone + H2O + NADP+ in the cytosol. Formation of 21-hydroxypregnenolone (EC 1.14.99.10), encoded by ENSPPAG00000043471.
- 21-hydroxypregnenolone + NAD+ -> 11-deoxycorticosterone + H+ + NADH in the cytosol. Formation of 11-deoxycorticosterone (EC 1.1.1.145, 5.3.3.1), encoded by LOC100983009 or HSD3B2.
- 11-deoxycorticosterone + 2 H+ + O2 + 2 reduced ferredoxin -> corticosterone + H2O + 2 oxidized ferredoxin in the cytosol. HMR_1942 (EC 1.14.15.4), encoded by CYP11B1 or CYP11B2.
- H+ + NADPH + O2 + pregnenolone -> 7alpha-hydroxypregnenolone + H2O + NADP+ in the cytosol. HMR_1943 (EC 1.14.13.100), encoded by CYP7B1.
- 3alpha-hydroxy-5alpha-pregnan-20-one + NADP+ <-> 5alpha-pregnane-3,20-dione + H+ + NADPH in the cytosol. HMR_2003 (EC 1.1.1.213), encoded by AKR1C3 or AKR1C4 or LOC100986729 or LOC103783188.
- 5alpha-pregnane-3,20-dione + NADP+ <-> H+ + NADPH + progesterone in the cytosol. Transferred to 1.3.1.30 And 1.3.1.22, encoded by SRD5A3 or SRD5A2 or SRD5A1.
- H+ + NADPH + O2 + progesterone -> 11beta-hydroxyprogesterone + H2O + NADP+ in the cytosol. Progesterone, Reduced Ferredoxin:Oxygen Oxidoreductase (11-Hydroxylating) (EC 1.14.15.4), encoded by CYP11B1 or CYP11B2.
- H+ + NADPH + O2 + progesterone -> 11-deoxycorticosterone + H2O + NADP+ in the cytosol. Steroid 21-Monooxygenase (EC 1.14.99.10), encoded by ENSPPAG00000043471. PMID 3487786, 3038528.
- H+ + NADPH + progesterone -> 20alpha-hydroxy-4-pregnen-3-one + NADP+ in the cytosol. HMR_7976, encoded by LOC100986729.
- 20alpha-hydroxy-4-pregnen-3-one + NAD+ -> H+ + NADH + progesterone in the cytosol. HMR_10066, encoded by LOC100986729. PMID 11013348, 6935192, 10557352, 8172618.
- 5alpha-pregnane-3,20-dione + H+ + NADH <-> allopregnanolone + NAD+ in the cytosol. HMR_2004 (EC 1.1.1.50), encoded by AKR1C4. PMID 12416991.
- allopregnanolone + H+ + NADH + O2 -> 21-hydroxyallopregnanolone + H2O + NAD+ in the cytosol. HMR_2005 (EC 1.14.99.10), encoded by ENSPPAG00000043471. PMID 12376740.
- 11-deoxycorticosterone + H+ + NADPH + O2 -> corticosterone + H2O + NADP+ in the mitochondria. HMR_2009 (EC 1.14.15.4), encoded by CYP11B1 or CYP11B2. PMID 2592361, 1741400.
- corticosterone + H+ + NADPH + O2 -> 18-hydroxycorticosterone + H2O + NADP+ in the mitochondria. Corticosterone 18-Monooxygenase (EC 1.14.15.5), encoded by CYP11B2. PMID 2592361, 2256920.
- 18-hydroxycorticosterone + H+ + NADPH + O2 -> aldosterone + 2 H2O + NADP+ in the mitochondria. Corticosterone 18-Monooxygenase (EC 1.14.15.5), encoded by CYP11B2. PMID 2592361, 2256920.
- bilirubin + 2 UDP-glucuronate -> bilirubin-bisglucuronoside + 2 UDP in the endoplasmic reticulum. HMR_4766 (EC 2.4.1.17), encoded by UGT2B4 or UGT3A2 or ENSPPAG00000031828 or LOC100978938 or LOC100977043 or ENSPPAG00000037683 or LOC100973813 or UGT3A1 or LOC100984166 or LOC100975751. PMID 10575553, 12920162, 16399341.
- iodine + tyrosine -> 3-iodo-L-tyrosine + H+ + hydroiodic acid in the cytosol. HMR_6793 (EC 1.11.1.8), encoded by TPO.
- 3-iodo-L-tyrosine + iodine -> 3,5-diiodo-L-tyrosine + H+ + hydroiodic acid in the cytosol. HMR_6794 (EC 1.11.1.8), encoded by TPO.
- 2 3,5-diiodo-L-tyrosine + H2O2 -> dehydroalanine + 2 H2O + thyroxine in the cytosol. HMR_6795 (EC 1.11.1.8), encoded by TPO.
- 3,5-diiodo-L-tyrosine + 3-iodo-L-tyrosine + H2O2 -> dehydroalanine + 2 H2O + triiodothyronine in the cytosol. HMR_6796 (EC 1.11.1.8), encoded by TPO.
- NAD+ + pregnenolone -> H+ + NADH + progesterone in the cytosol. HMR_7930 (EC 5.3.3.1), encoded by LOC100983009 or HSD3B2.
- 11-deoxycorticosterone + H+ + NADPH + 2 O2 -> aldosterone + 2 H2O + NADP+ in the mitochondria. HMR_7934 (EC 1.14.15.5), encoded by CYP11B2.
- cortisone + H+ + NADPH <-> cortisol + NADP+ in the endoplasmic reticulum. HMR_7942 (EC 1.1.1.146), encoded by HSD11B1.
- cortisone + H+ + NADH <-> cortisol + NAD+ in the endoplasmic reticulum. HMR_7943 (EC 1.1.1.-), encoded by HSD11B2.
- cortisol + H+ + NADPH -> 11beta-hydroxyandrost-4-ene-3,17-dione + acetaldehyde + H2O + NADP+ in the endoplasmic reticulum. RE2768 (EC 2.3.1.65), encoded by CYP17A1. PMID 10049998.
- estrone 3-sulfate + H2O -> estrone + H+ + sulfate in the endoplasmic reticulum. HMR_7945 (EC 3.1.6.2), encoded by STS.
- estrone + H+ + NADH -> estradiol-17beta + NAD+ in the endoplasmic reticulum. HMR_7968 (EC 1.1.1.62, 1.1.1.64), encoded by HSD17B11 or LOC100985156 or HSD17B6 or HSD17B8 or HSD17B2 or HSD17B12 or LOC100994126.
- estradiol-17beta + UDP-glucuronate -> estradiol-17beta 3-glucuronide + UDP in the endoplasmic reticulum. HMR_7648 (EC 2.4.1.17), encoded by UGT2B4 or UGT3A2 or ENSPPAG00000031828 or LOC100978938 or LOC100977043 or ENSPPAG00000037683 or LOC100973813 or UGT3A1 or LOC100984166 or LOC100975751.
- estradiol-17beta + H+ + NADPH + O2 -> estriol + H2O + NADP+ in the endoplasmic reticulum. ESTRr, no gene assigned.
- estriol + UDP-glucuronate -> 16-glucuronide-estriol + UDP in the endoplasmic reticulum. HMR_7984 (EC 2.4.1.17), encoded by UGT2B4.
- estrone [endoplasmic reticulum] + H+ [cytosol] + NADPH [endoplasmic reticulum] -> estradiol-17beta [endoplasmic reticulum] + NADP+ [endoplasmic reticulum]. 17Beta-Estradiol 17-Dehydrogenase (EC 1.1.1.62, 1.1.1.64), encoded by HSD17B11 or LOC100985156 or HSD17B6 or HSD17B8 or HSD17B2 or HSD17B12 or LOC100994126. PMID 19027824.
- estrone + H+ + NADPH -> estradiol-17beta + NADP+ in the endoplasmic reticulum. Testicular 17-Beta-Hydroxysteroid Dehydrogenase (EC 1.1.1.62), encoded by LOC100985156. PMID 12732193.
- H2O + 17alpha-hydroxypregnenolone sulfate <-> 17alpha-hydroxypregnenolone + H+ + sulfate in the endoplasmic reticulum. Steryl-Sulfatase (EC 3.1.6.2), encoded by STS. PMID 10049998, 1606923.
- 17alpha-hydroxypregnenolone + H+ + NADPH + 0.5 O2 -> acetaldehyde + dehydroepiandrosterone + H2O + NADP+ in the endoplasmic reticulum. HMR_7936 (EC 1.14.99.9), encoded by CYP17A1.
- dehydroepiandrosterone + NAD+ -> 4-androstene-3,17-dione + H+ + NADH in the endoplasmic reticulum. HMR_7954 (EC 5.3.3.1), encoded by LOC100983009 or HSD3B2.
- 4-androstene-3,17-dione + NADPH + 2 O2 -> estrone + formate + 2 H2O + NADP+ in the endoplasmic reticulum. HMR_7940, encoded by ENSPPAG00000005917 or CYP2A13 or CYP4F11 or CYP3A43 or CYP2F1 or CYP1A2 or CYP4F8 or CYP4F12 or CYP19A1 or CYP2S1 or CYP2B6 or CYP4Z1 or CYP2A7 or CYP4B1 or CYP4X1 or CYP1A1 or CYP2E1 or CYP3A4 or CYP3A5 or CYP2C8 or CYP2J2 or CYP2U1 or CYP1B1.
- 4-androstene-3,17-dione + H+ + NADH -> NAD+ + testosterone in the endoplasmic reticulum. HMR_7955 (EC 1.1.1.239), encoded by HSD17B6 or HSD17B8 or HSD17B2.
- NADPH + 2 O2 + testosterone -> estradiol-17beta + formate + 2 H2O + NADP+ in the endoplasmic reticulum. HMR_7941, encoded by ENSPPAG00000005917 or CYP2A13 or CYP4F11 or CYP3A43 or CYP2F1 or CYP1A2 or CYP4F8 or CYP4F12 or CYP19A1 or CYP2S1 or CYP2B6 or CYP4Z1 or CYP2A7 or CYP4B1 or CYP4X1 or CYP1A1 or CYP2E1 or CYP3A4 or CYP3A5 or CYP2C8 or CYP2J2 or CYP2U1 or CYP1B1.
- H+ + NADPH + O2 + testosterone -> 19-hydroxytestosterone + H2O + NADP+ in the endoplasmic reticulum. HMR_7957 (EC 1.14.14.1), encoded by ENSPPAG00000005917 or CYP2A13 or CYP4F11 or CYP3A43 or CYP2F1 or CYP1A2 or CYP4F8 or CYP4F12 or CYP19A1 or CYP2S1 or CYP2B6 or CYP4Z1 or CYP2A7 or CYP4B1 or CYP4X1 or CYP2C19 or CYP1A1 or CYP2E1 or CYP3A4 or CYP3A5 or CYP2C8 or CYP2J2 or CYP2U1 or CYP1B1.
- H+ + NADPH + O2 + testosterone -> 6beta-hydroxytestosterone + H2O + NADP+ in the endoplasmic reticulum. HMR_7958 (EC 1.14.14.1), encoded by ENSPPAG00000005917.
- testosterone + UDP-glucuronate -> testosterone glucuronide + UDP in the endoplasmic reticulum. HMR_7959 (EC 2.4.1.17), encoded by ENSPPAG00000037683.
- 17alpha-hydroxypregnenolone + NAD+ -> 17alpha-hydroxyprogesterone + H+ + NADH in the endoplasmic reticulum. HMR_7939 (EC 5.3.3.1), encoded by LOC100983009 or HSD3B2.
- 17alpha-hydroxyprogesterone + H+ + NADPH + O2 -> 11-deoxycortisol + H2O + NADP+ in the endoplasmic reticulum. HMR_7928 (EC 1.14.99.10), encoded by ENSPPAG00000043471.
- 17alpha-hydroxyprogesterone + H+ + NADPH + 0.5 O2 -> 4-androstene-3,17-dione + acetaldehyde + H2O + NADP+ in the endoplasmic reticulum. HMR_7938 (EC 1.14.99.9), encoded by CYP17A1.
- H2O + pregnenolone sulfate -> H+ + pregnenolone + sulfate in the endoplasmic reticulum. HMR_7948 (EC 3.1.6.2), encoded by STS.
- NAD+ + pregnenolone -> H+ + NADH + progesterone in the endoplasmic reticulum. HMR_7931 (EC 5.3.3.1), encoded by LOC100983009 or HSD3B2.
- H+ + NADPH + O2 + progesterone -> 11-deoxycorticosterone + H2O + NADP+ in the endoplasmic reticulum. HMR_7932 (EC 1.14.99.10), encoded by ENSPPAG00000043471.
- H+ + NADPH + O2 + progesterone -> 17alpha-hydroxyprogesterone + H2O + NADP+ in the endoplasmic reticulum. HMR_7937 (EC 1.14.99.9), encoded by CYP17A1.
- cholesterol-sulfate + H2O -> cholesterol + H+ + sulfate in the endoplasmic reticulum. HMR_7950 (EC 3.1.6.2), encoded by STS.
- dehydroepiandrosterone sulfate + H2O -> dehydroepiandrosterone + H+ + sulfate in the endoplasmic reticulum. HMR_7952 (EC 3.1.6.2), encoded by STS.
- androsterone + UDP-glucuronate -> androsterone-glucuronide + UDP in the endoplasmic reticulum. HMR_7965 (EC 2.4.1.17), encoded by ENSPPAG00000037683.
- androsterone + H+ + NADPH + 1.5 O2 -> 16alpha-hydroxydehydroepiandrosterone + 2 H2O + NADP+ in the endoplasmic reticulum. HMR_7970 (EC 1.1.1.270), encoded by LOC100985156.
- 16alpha-hydroxydehydroepiandrosterone + H+ + NADH -> 5alpha-androstane-3,17-dione + H2O + NAD+ in the endoplasmic reticulum. HMR_7971 (EC 5.3.3.1), encoded by LOC100983009 or HSD3B2.
- 16alpha-hydroxydehydroepiandrosterone + H+ + NADPH -> 5alpha-androstane-3,17-dione + H2O + NADP+ in the endoplasmic reticulum. HMR_7972 (EC 5.3.3.1), encoded by LOC100983009 or HSD3B2.
- 5-alpha-dihydrotestosterone + PAPS -> 5alpha-dihydrotestosterone-sulfate + H+ + PAP in the cytosol. HMR_7974 (EC 2.8.2.14), encoded by SULT2A1.
- PAPS + testosterone -> H+ + PAP + testosterone sulfate in the cytosol. HMR_7978 (EC 2.8.2.14), encoded by SULT2A1.
- 5-alpha-dihydrotestosterone + UDP-glucuronate -> 5alpha-dihydrotestosterone-glucuronide + UDP in the endoplasmic reticulum. HMR_7987 (EC 2.4.1.17), encoded by UGT2B4.
- NADPH + O2 + 17alpha-hydroxyprogesterone -> acetate + H2O + NADP+ + 4-androstene-3,17-dione in the mitochondria. RE1096 (EC 2.4.1.17), encoded by CYP17A1. PMID 10049998, 7578007.
- H2O + 17alpha-hydroxypregnenolone sulfate <-> H+ + sulfate + 17alpha-hydroxypregnenolone in the Golgi apparatus. Steryl-Sulfatase (EC 3.1.6.2), encoded by STS. PMID 10049998, 1606923.
- H2O + cholesterol-sulfate <-> cholesterol + H+ + sulfate in the Golgi apparatus. Steryl-Sulfatase (EC 3.1.6.2), encoded by STS. PMID 10049998, 1606923.
- H2O + pregnenolone sulfate <-> H+ + sulfate + pregnenolone in the Golgi apparatus. Steryl-Sulfatase (EC 3.1.6.2), encoded by STS. PMID 10049998, 1606923.
- H2O + 17alpha-hydroxypregnenolone sulfate <-> H+ + sulfate + 17alpha-hydroxypregnenolone in the lysosome. Steryl-Sulfatase (EC 3.1.6.2), encoded by STS. PMID 10049998, 1606923.
- H2O + cholesterol-sulfate <-> cholesterol + H+ + sulfate in the lysosome. Steryl-Sulfatase (EC 3.1.6.2), encoded by STS. PMID 10049998, 1606923.
- H2O + pregnenolone sulfate <-> H+ + sulfate + pregnenolone in the lysosome. Steryl-Sulfatase (EC 3.1.6.2), encoded by STS. PMID 10049998, 1606923.
- NADPH + O2 + 17alpha-hydroxypregnenolone -> acetate + H2O + NADP+ + dehydroepiandrosterone in the mitochondria. RE1134 (EC 2.4.1.17), encoded by CYP17A1. PMID 10049998, 7578007.
- 16alpha-hydroxyestrone + H+ + NADH -> estriol + NAD+ in the endoplasmic reticulum. ESTR2r (EC 6.2.1.2), no gene assigned.
- NADP+ + 5alpha-Pregnan-20alpha-ol-3-one -> 5alpha-pregnane-3,20-dione + H+ + NADPH in the cytosol. HMR_10071, encoded by AKR1C3. PMID 6935192.
- NADP+ + 17alpha,20alpha-Dihydroxypregn-4-en-3-one -> 17alpha-hydroxyprogesterone + H+ + NADPH in the cytosol. HMR_10072, encoded by AKR1C3. PMID 6935192.